L-leucine degradation in Helicocarpus griseus UAMH5409

Class: Amino-acid degradation. Proteins placed by automatic annotation (unreviewed entries).

Sub-pathway: (S)-3-hydroxy-3-methylglutaryl-CoA from 3-isovaleryl-CoA
Step 2 of 3: methylcrotonoyl-CoA carboxylase (EC 6.4.1.4). Genes: AJ79_01831 (A0A2B7Y606)
  3-methylbut-2-enoyl-CoA + hydrogencarbonate + ATP = 3-methyl-(2E)-glutaconyl-CoA + ADP + phosphate + H(+) [RHEA:13589]

Not placed at a step:
Member: propionyl-CoA carboxylase (EC 6.4.1.3). Genes: AJ79_01512 (A0A2B7Y7G8)
  propanoyl-CoA + hydrogencarbonate + ATP = (S)-methylmalonyl-CoA + ADP + phosphate + H(+) [RHEA:23720]
  butanoyl-CoA + hydrogencarbonate + ATP = (2S)-ethylmalonyl-CoA + ADP + phosphate + H(+) [RHEA:59520]
